# Toluene degradation - Mycolicibacterium hassiacum
KEGG pathway mhas00623
Organism: Mycolicibacterium hassiacum (Prokaryotes > Bacteria > Actinomycetota > Mycolicibacterium)
The steps and any description are KEGG's general ones. This genome's genes are matched to them by orthology.
Class: Metabolism > Xenobiotics biodegradation and metabolism

Toluene degradation, toluene => benzoate (module M00538, partly present)
Step 1: Toluene => Benzyl alcohol. Benzyl alcohol + 2 Oxidized ferredoxin + H2O <=> Toluene + Oxygen + 2 Reduced ferredoxin + 2 H+ (R02550, EC 1.14.13.-). Catalysed by toluene monooxygenase system protein A: tmoA (MHAS_04833); toluene monooxygenase system protein B: tmoB (MHAS_04834); toluene monooxygenase system ferredoxin subunit: tmoC (MHAS_04835); toluene monooxygenase system protein D: tmoD (MHAS_04836); toluene monooxygenase system protein E: tmoE (MHAS_04837).
Step 2: Benzyl alcohol => Benzaldehyde. Benzyl alcohol + NAD+ <=> Benzaldehyde + NADH + H+ (R01763, EC 1.1.1.90). Catalysed by aryl-alcohol dehydrogenase: xylB_1 (MHAS_03007), xylB_2 (MHAS_04077).
Step 3: Benzaldehyde => Benzoate. Reaction R01419. No gene is listed for this step.

Further reactions
- Toluene => 3-Cresol. Toluene + Oxygen + NADPH + H+ <=> 3-Cresol + NADP+ + H2O (R03562, EC 1.14.13.-). Catalysed by toluene monooxygenase system protein A: tmoA; toluene monooxygenase system protein B: tmoB; toluene monooxygenase system ferredoxin subunit: tmoC; toluene monooxygenase system protein D: tmoD; toluene monooxygenase system protein E: tmoE.
- Toluene => 4-Cresol. Toluene + NADH + H+ + Oxygen <=> 4-Cresol + NAD+ + H2O (R05666, EC 1.14.13.236). Catalysed by toluene monooxygenase system protein A: tmoA; toluene monooxygenase system protein B: tmoB; toluene monooxygenase system ferredoxin subunit: tmoC; toluene monooxygenase system protein D: tmoD; toluene monooxygenase system protein E: tmoE.
